Organism: Sphingopyxis witflariensis. Proteins placed by automatic annotation (unreviewed entries).

Sub-pathway: 1-deoxy-D-xylulose 5-phosphate from D-glyceraldehyde 3-phosphate and pyruvate
Step 1 of 1: 1-deoxy-D-xylulose-5-phosphate synthase (EC 2.2.1.7). Genes: dxs (CDQ91_09130, A0A246JZ25)
  D-glyceraldehyde 3-phosphate + pyruvate + H(+) = 1-deoxy-D-xylulose 5-phosphate + CO2 [RHEA:12605]

Pathway: 1-deoxy-D-xylulose 5-phosphate biosynthesis (metabolic intermediate biosynthesis) in Sphingopyxis witflariensis.
